One subsystem of Paraburkholderia_fungorum_MAG_07_testmultiplegenomes (TheMEMOLab/SalmonMicrobialGenomeAtlas_SMGA), a genome-scale metabolic model of Paraburkholderia fungorum: 7 reactions and 14 genes.
The model file names no subsystems; reactions are grouped by the subsystem or pathway that their identifiers have in BiGG, VMH, KEGG or MetaCyc, so a group may be only a fragment of its pathway.

1. UDP glucose 4 epimerase, EC 5.1.3.2
   UDPglucose <-> UDPgalactose  (cytosol)
   Genes: Paraburkholderia_fungorum_MAG_07__testmultiplegenomes.RAST.CDS.8652 or Paraburkholderia_fungorum_MAG_07__testmultiplegenomes.RAST.CDS.5557 or Paraburkholderia_fungorum_MAG_07__testmultiplegenomes.RAST.CDS.7495 or Paraburkholderia_fungorum_MAG_07__testmultiplegenomes.RAST.CDS.7533 or Paraburkholderia_fungorum_MAG_07__testmultiplegenomes.RAST.CDS.7516 or Paraburkholderia_fungorum_MAG_07__testmultiplegenomes.RAST.CDS.8663 or Paraburkholderia_fungorum_MAG_07__testmultiplegenomes.RAST.CDS.7145 or Paraburkholderia_fungorum_MAG_07__testmultiplegenomes.RAST.CDS.7541

2. D Galactose oxygen 6 oxidoreductase, EC 1.1.3.9
   H2O + O2 + D-Galactose -> H+ + Hydrogen peroxide + D-Galactonate  (cytosol)
   Genes: Paraburkholderia_fungorum_MAG_07__testmultiplegenomes.RAST.CDS.7466

3. D Galactonate hydro lyase, EC 4.2.1.6
   D-Galactonate -> H2O + 2-Dehydro-3-deoxy-D-galactonate  (cytosol)
   Genes: Paraburkholderia_fungorum_MAG_07__testmultiplegenomes.RAST.CDS.6405

4. ATP 2 dehydro 3 deoxy galactonokinase, EC 2.7.1.178, 2.7.1.58
   ATP + 2-Dehydro-3-deoxy-D-galactonate -> H+ + ADP + 2-Dehydro-3-deoxy-D-galactonate 6-phosphate  (cytosol)
   Genes: Paraburkholderia_fungorum_MAG_07__testmultiplegenomes.RAST.CDS.6284

5. 2 dehydro 3 deoxy D galactonate 6 phosphate D glyceraldehyde 3 phosphate lyase pyruvate forming, EC 4.1.2.21, 4.1.2.55
   2-Dehydro-3-deoxy-D-galactonate 6-phosphate <-> Pyruvate + Glyceraldehyde 3-phosphate  (cytosol)
   Genes: Paraburkholderia_fungorum_MAG_07__testmultiplegenomes.RAST.CDS.6285

6. N acetyl D galactosamine 6 phosphate amidohydrolase, EC 3.5.1.25
   H2O + N Acetyl D galactosamine 6 phosphate C8H16NO9P <-> Acetate + D Galactosamine 6 phosphate C6H14NO8P  (cytosol)
   Genes: Paraburkholderia_fungorum_MAG_07__testmultiplegenomes.RAST.CDS.5782

7. Protein Npai phosphohistidine sugar Npai phosphotransferase, EC 2.7.1.69
   Galactitol + nprsphis <-> Galactitol 1-phosphate + phis  (cytosol)
   Genes: Paraburkholderia_fungorum_MAG_07__testmultiplegenomes.RAST.CDS.5814

Genes: Paraburkholderia_fungorum_MAG_07__testmultiplegenomes.RAST.CDS.8652, Paraburkholderia_fungorum_MAG_07__testmultiplegenomes.RAST.CDS.5557, Paraburkholderia_fungorum_MAG_07__testmultiplegenomes.RAST.CDS.7495, Paraburkholderia_fungorum_MAG_07__testmultiplegenomes.RAST.CDS.7533, Paraburkholderia_fungorum_MAG_07__testmultiplegenomes.RAST.CDS.7516, Paraburkholderia_fungorum_MAG_07__testmultiplegenomes.RAST.CDS.8663, Paraburkholderia_fungorum_MAG_07__testmultiplegenomes.RAST.CDS.7145, Paraburkholderia_fungorum_MAG_07__testmultiplegenomes.RAST.CDS.7541, Paraburkholderia_fungorum_MAG_07__testmultiplegenomes.RAST.CDS.6285, Paraburkholderia_fungorum_MAG_07__testmultiplegenomes.RAST.CDS.7466, Paraburkholderia_fungorum_MAG_07__testmultiplegenomes.RAST.CDS.6405, Paraburkholderia_fungorum_MAG_07__testmultiplegenomes.RAST.CDS.6284, Paraburkholderia_fungorum_MAG_07__testmultiplegenomes.RAST.CDS.5782, Paraburkholderia_fungorum_MAG_07__testmultiplegenomes.RAST.CDS.5814

Subsystem: Galactose metabolism